2070688.3 (emmamglass/ProbioticsAndWomensHealth): Phenylalanine metabolism
Organism: Rubneribacter badeniensis
17 reactions and 32 genes.
The model file names no subsystems; reactions are grouped by the subsystem or pathway that their identifiers have in BiGG, VMH, KEGG or MetaCyc, so a group may be only a fragment of its pathway.
Identifiers like eyy:EGYY_03180 are KEGG genes, often of other species, which seem to stand in for this genome's matching genes.

1. 3-oxo-5,6-dehydrosuberyl-CoA thiolase, EC 2.3.1.16
   (5Z)-7-carboxy-3-oxohept-5-enoyl-CoA + CoA <-> 5-Carboxy-2-pentenoyl-CoA + Acetyl-CoA  (cytosol)
   Genes: eyy:EGYY_03180

2. 2-(1,2-Epoxy-1,2-Dihydrophenyl)Acetyl-Coa Isomerase, EC 5.3.3.18
   2-Oxepin-2(3H)-ylideneacetyl-CoA -> 2-(1,2-Epoxy-1,2-dihydrophenyl)acetyl-CoA  (cytosol)
   Genes: eyy:EGYY_03180

3. 2-phenylacetamide amidohydrolase, EC 3.5.1.4
   2-Phenylacetamide + H2O + H+ <-> PACT + NH3  (cytosol)
   Genes: ele:Elen_2928 or ele:Elen_2995 or lagg:B0E33_10030

4. Phenylacetate-Coa Ligase, EC 6.2.1.30
   ATP + CoA + PACT -> PPi + AMP + 2 H+ + Phenylacetyl-CoA  (cytosol)
   Genes: aeq:AEQU_1029 or dwd:DSCW_47150 or ele:Elen_0409 or gpa:GPA_12220 or eyy:EGYY_13870 or dalk:DSCA_28400

5. R09840, EC 3.1.2.-
   Phenylacetyl-CoA + H2O -> 2-phenylacetate + CoA + H+  (cytosol)
   Genes: serm:CLM71_15000 or nod:FOH10_06810 or ele:Elen_1299

6. phenylacetyl-CoA:quinone oxidoreductase, EC 1.17.5.1
   2 Chinone + H2O + Phenylacetyl-CoA <-> Phenylglyoxylyl-CoA + 2 Quinol  (cytosol)
   Genes: eba:ebA5395 or doe:DENOEST_1290 or shd:SUTH_01623 or tak:Tharo_1296 or azd:CDA09_15505 or azo:azo1947 or tmz:Tmz1t_0200 or aoa:dqs_2101 or azi:AzCIB_2844

7. phenylglyoxylyl-CoA hydrolase, EC 3.1.2.25
   H2O + Phenylglyoxylyl-CoA -> Benzoylformate + CoA + H+  (cytosol)
   Genes: eba:ebA5395 or doe:DENOEST_1290 or shd:SUTH_01623 or tak:Tharo_1296 or azd:CDA09_15505 or azo:azo1947 or tmz:Tmz1t_0200 or aoa:dqs_2101 or azi:AzCIB_2844

8. Phenylacetyl-Coa:Oxygen Oxidoreductase (1,2-Epoxidizing), EC 1.14.13.149
   NADPH + O2 + H+ + Phenylacetyl-CoA -> H2O + NADP + 2-(1,2-Epoxy-1,2-dihydrophenyl)acetyl-CoA  (cytosol)
   Genes: rbm:TEF_06615

9. 3-(3-Hydroxyphenyl)Propanoate,Nadh:Oxygen Oxidoreductase (2-Hydroxylating), EC 1.14.13.127
   Dihydro-3-coumaric acid + NADH + O2 + H+ -> 2,3-Dihydroxyphenylpropanoate + H2O + NAD  (cytosol)
   Genes: sclo:SCLO_3000700

10. (2E)-3-(3-Hydroxyphenyl)Prop-2-Enoate,Nadh:Oxygen Oxidoreductase (2-Hydroxylating), EC 1.14.13.127
   3-Coumaric acid + NADH + O2 + H+ -> 2,3-dihydroxicinnamic acid + H2O + NAD  (cytosol)
   Genes: sclo:SCLO_3000700

11. trans-Cinnamate,NADH:oxygen oxidoreductase (2,3-hydroxylating), EC 1.14.12.19
   NADH + O2 + H+ + (E)-Cinnamate -> cis-3-(3-Carboxyethenyl)-3,5-cyclohexadiene-1,2-diol + NAD  (cytosol)
   Genes: tro:trd_A0838

12. Phenylpropanoate:NAD+ delta2-oxidoreductase, EC 1.3.1.31
   NADH + H+ + (E)-Cinnamate <-> Phenylpropanoate + NAD  (cytosol)
   Genes: cga:Celgi_2720 or twi:Thewi_0323 or doe:DENOEST_0777

13. 3-phenylpropanoate,NADH:oxygen oxidoreductase (2,3-hydroxylating), EC 1.14.12.19
   Phenylpropanoate + NADH + O2 + H+ -> cis-3-(3-carboxyethyl)-3,5-cyclohexadiene-1,2-diol + NAD  (cytosol)
   Genes: tro:trd_A0838

14. Phenylalanine Transaminase, EC 2.6.1.1, 2.6.1.5, 2.6.1.57
   Phenylpyruvate + L-Glutamate <-> L-Phenylalanine + 2-Oxoglutarate  (cytosol)
   Genes: gpa:GPA_31930 or eyy:EGYY_02660

15. N-Benzoylglycine amidohydrolase, EC 3.5.1.32
   Hippurate + H2O <-> Glycine + Benzoate  (cytosol)
   Genes: ptx:ABW99_12505

16. 2-hydroxy-6-ketononotrienedioate hydrolase, EC 3.7.1.-, 3.7.1.14
   2-Hydroxy-6-ketononatrienedioate + H2O -> Oxopent-4-enoate + H+ + Fumarate  (cytosol)
   Genes: bww:bwei_1512

17. 2-Hydroxy-6-Oxonona-2,4-Diene-1,9-Dioate Succinylhydrolase, EC 3.7.1.-, 3.7.1.14
   2-Hydroxy-6-oxonona-2,4-diene-1,9-dioate + H2O -> Succinate + H+ + Oxopent-4-enoate  (cytosol)
   Genes: bww:bwei_1512